A KEGG organism pathway
Organism: Erythrobacter neustonensis (Prokaryotes > Bacteria > Alphaproteobacteria > Erythrobacter)
Projected from a reference pathway through KEGG orthologs, so not all of it need apply to this organism.

[Reaction sequence 1]
1) D-Fructose 6-phosphate => D-Glucosamine 6-phosphate. L-Glutamine + D-Fructose 6-phosphate <=> L-Glutamate + D-Glucosamine 6-phosphate (R00768, EC 2.6.1.16). Catalysed by glutamine---fructose-6-phosphate transaminase (isomerizing): A9D12_09530.
2) D-Glucosamine 6-phosphate <=> alpha-D-Glucosamine 1-phosphate. alpha-D-Glucosamine 1-phosphate <=> D-Glucosamine 6-phosphate (R02060, EC 5.4.2.10). Catalysed by phosphoglucosamine mutase: A9D12_07020.
3) alpha-D-Glucosamine 1-phosphate => N-Acetyl-alpha-D-glucosamine 1-phosphate. Acetyl-CoA + alpha-D-Glucosamine 1-phosphate <=> CoA + N-Acetyl-alpha-D-glucosamine 1-phosphate (R05332, EC 2.3.1.157). Catalysed by bifunctional UDP-N-acetylglucosamine pyrophosphorylase / glucosamine-1-phosphate N-acetyltransferase: A9D12_00525.
4) N-Acetyl-alpha-D-glucosamine 1-phosphate => UDP-N-acetyl-alpha-D-glucosamine. UTP + N-Acetyl-alpha-D-glucosamine 1-phosphate <=> Diphosphate + UDP-N-acetyl-alpha-D-glucosamine (R00416, EC 2.7.7.23). Catalysed by bifunctional UDP-N-acetylglucosamine pyrophosphorylase / glucosamine-1-phosphate N-acetyltransferase: A9D12_00525.
5) UDP-N-acetyl-alpha-D-glucosamine => UDP-N-acetyl-3-(1-carboxyvinyl)-D-glucosamine. Phosphoenolpyruvate + UDP-N-acetyl-alpha-D-glucosamine <=> UDP-N-acetyl-3-(1-carboxyvinyl)-D-glucosamine + Orthophosphate (R00660, EC 2.5.1.7). Catalysed by UDP-N-acetylglucosamine 1-carboxyvinyltransferase: A9D12_04700.
6) UDP-N-acetyl-3-(1-carboxyvinyl)-D-glucosamine => UDP-N-acetylmuramate. UDP-N-acetylmuramate + NAD+ <=> UDP-N-acetyl-3-(1-carboxyvinyl)-D-glucosamine + NADH + H+ (R03191, EC 1.3.1.98). Catalysed by UDP-N-acetylmuramate dehydrogenase: A9D12_08915. Alternatively: UDP-N-acetylmuramate + NADP+ <=> UDP-N-acetyl-3-(1-carboxyvinyl)-D-glucosamine + NADPH + H+ (R03192, EC 1.3.1.98). Catalysed by UDP-N-acetylmuramate dehydrogenase: A9D12_08915.

[Reaction sequence 2]
1) alpha-D-Glucose => alpha-D-Glucose 6-phosphate. ATP + alpha-D-Glucose <=> ADP + alpha-D-Glucose 6-phosphate (R01786, EC 2.7.1.2). Catalysed by glucokinase: A9D12_08415.
2) alpha-D-Glucose 6-phosphate <=> D-Glucose 1-phosphate. D-Glucose 1-phosphate <=> alpha-D-Glucose 6-phosphate (R00959, EC 5.4.2.2). Catalysed by phosphoglucomutase: A9D12_07160.
3) D-Glucose 1-phosphate <=> UDP-glucose. UTP + D-Glucose 1-phosphate <=> Diphosphate + UDP-glucose (R00289, EC 2.7.7.9). Catalysed by UTP--glucose-1-phosphate uridylyltransferase: A9D12_04705.

[Reaction sequence 3]
1) D-Fructose 6-phosphate <=> D-Mannose 6-phosphate. D-Mannose 6-phosphate <=> D-Fructose 6-phosphate (R00772, EC 5.3.1.8). Catalysed by mannose-6-phosphate isomerase: A9D12_02750.
2) D-Mannose 6-phosphate <=> D-Mannose 1-phosphate (R01818, EC 5.4.2.8). Catalysed by phosphomannomutase: A9D12_03255.
3) D-Mannose 1-phosphate <=> GDP-mannose. GTP + D-Mannose 1-phosphate <=> Diphosphate + GDP-mannose (R00885, EC 2.7.7.13). Catalysed by mannose-1-phosphate guanylyltransferase: A9D12_02745.

[Reaction sequence 4]
1) alpha-D-Galactose => alpha-D-Galactose 1-phosphate. ATP + alpha-D-Galactose <=> ADP + alpha-D-Galactose 1-phosphate (R01092, EC 2.7.1.6). Catalysed by galactokinase: A9D12_07285.
2) alpha-D-Galactose 1-phosphate <=> UDP-alpha-D-galactose. UDP-glucose + alpha-D-Galactose 1-phosphate <=> D-Glucose 1-phosphate + UDP-alpha-D-galactose (R00955, EC 2.7.7.12). Catalysed by UDPglucose--hexose-1-phosphate uridylyltransferase: A9D12_07280.

[Reaction sequence 5]
1) UDP-glucose => UDP-glucuronate. UDP-glucose + H2O + 2 NAD+ <=> UDP-glucuronate + 2 NADH + 2 H+ (R00286, EC 1.1.1.22). Catalysed by UDPglucose 6-dehydrogenase: A9D12_01790.
2) UDP-glucuronate <=> UDP-D-galacturonate (R01385, EC 5.1.3.6). Catalysed by UDP-glucuronate 4-epimerase: A9D12_04255, A9D12_11210.

[Reaction sequence 6 (genes listed for only part of it)]
1) 1,6-Anhydro-N-acetyl-beta-muramate => N-Acetylmuramic acid 6-phosphate. Reaction R12755. No gene is listed for this step.
2) N-Acetylmuramic acid 6-phosphate => N-Acetylmuramate. Reaction R11785. No gene is listed for this step.
3) N-Acetylmuramate => N-Acetylmuramic acid alpha-1-phosphate. N-Acetylmuramate + ATP <=> N-Acetylmuramic acid alpha-1-phosphate + ADP (R11024, EC 2.7.1.221). Catalysed by N-acetylmuramate 1-kinase: A9D12_11060.
4) N-Acetylmuramic acid alpha-1-phosphate => UDP-N-acetylmuramate. N-Acetylmuramic acid alpha-1-phosphate + UTP <=> UDP-N-acetylmuramate + Diphosphate (R11025, EC 2.7.7.99). Catalysed by N-acetyl-alpha-D-muramate 1-phosphate uridylyltransferase: A9D12_11065.

[Further reactions]
- UDP-glucose <=> UDP-alpha-D-galactose (R00291, EC 5.1.3.2). Catalysed by UDP-glucose 4-epimerase: A9D12_02615.
- UDP-N-acetyl-alpha-D-glucosamine <=> UDP-N-acetyl-D-mannosamine (R00420, EC 5.1.3.14). Catalysed by UDP-N-acetylglucosamine 2-epimerase (non-hydrolysing): A9D12_02785.
- N-Acetyl-D-glucosamine => N-Acetyl-alpha-D-glucosamine 1-phosphate. N-Acetyl-D-glucosamine + ATP <=> N-Acetyl-alpha-D-glucosamine 1-phosphate + ADP (R08968, EC 2.7.1.162, 2.7.1.-). Catalysed by N-acetylmuramate 1-kinase: A9D12_11060.
- Chitobiose => N-Acetyl-D-glucosamine. Chitobiose + H2O <=> 2 N-Acetyl-D-glucosamine (R00022, EC 3.2.1.52). Catalysed by beta-N-acetylhexosaminidase: A9D12_08675.
- alpha-D-Glucose 6-phosphate <=> beta-D-Fructose 6-phosphate (R02740, EC 5.3.1.9). Catalysed by glucose-6-phosphate isomerase: A9D12_10880.
- alpha-D-Glucose 6-phosphate <=> D-Fructose 6-phosphate (R13199, EC 5.3.1.9). Catalysed by glucose-6-phosphate isomerase: A9D12_10880.
- D-Glucose 1-phosphate <=> ADP-glucose. ATP + D-Glucose 1-phosphate <=> Diphosphate + ADP-glucose (R00948, EC 2.7.7.27). Catalysed by glucose-1-phosphate adenylyltransferase: A9D12_07150.
- D-Glucose 1-phosphate <=> CDP-glucose. CTP + D-Glucose 1-phosphate <=> Diphosphate + CDP-glucose (R00956, EC 2.7.7.33). Catalysed by glucose-1-phosphate cytidylyltransferase: A9D12_11330.
- D-Glucose 1-phosphate => dTDP-glucose. dTTP + D-Glucose 1-phosphate <=> Diphosphate + dTDP-glucose (R02328, EC 2.7.7.24). Catalysed by glucose-1-phosphate thymidylyltransferase: A9D12_02865.
- D-Mannose => D-Mannose 6-phosphate. Protein N(pi)-phospho-L-histidine + D-Mannose <=> Protein histidine + D-Mannose 6-phosphate (R02630, EC 2.7.1.191). Catalysed by mannose PTS system EIIA component: A9D12_09280.
- D-Fructose => D-Fructose 6-phosphate. ATP + D-Fructose <=> ADP + D-Fructose 6-phosphate (R00760, EC 2.7.1.4). Catalysed by fructokinase: A9D12_08375.

Name of this pathway: Amino sugar and nucleotide sugar metabolism - Erythrobacter neustonensis
KEGG pathway pns00520
Class: Metabolism > Glycan biosynthesis and metabolism

[Modules complete in this genome]
- UDP-Glc biosynthesis, Glc => UDP-Glc (M00549)
- UDP-Gal biosynthesis, Gal => UDP-Gal (M00554)
- UDP-GlcNAc biosynthesis, prokaryotes, Fru-6P => UDP-GlcNAc (M00909)
- UDP-MurNAc biosynthesis, Fru-6P => UDP-MurNAc (M00995)
- UDP-GlcA/GalA biosynthesis, UDP-Glc => UDP-GlcA => UDP-GalA (M00999)
- GDP-Man biosynthesis, Fru-6P => GDP-Man (M01000)
